Chlorella Ohadii GEM (fayazsoleymani/c_ohadii_GEM): Bifidobacterium shunt
Organism: Chlorella ohadii
8 reactions and 16 genes.
The model file names no subsystems; reactions are grouped by the subsystem or pathway that their identifiers have in BiGG, VMH, KEGG or MetaCyc, so a group may be only a fragment of its pathway.

- D-SEDOHEPTULOSE-7-P + D-glyceraldehyde 3-phosphate => RIBOSE-5P + D-xylulose 5-phosphate in the chloroplast. sedoheptulose-7-phosphate:D-glyceraldehyde-3-phosphate glycoaldehyde transferase;transketolase (EC 2.2.1.1), encoded by KAI7835555.1.
- D-xylulose 5-phosphate => D-ribulose 5-phosphate in the chloroplast. ribulose-phosphate 3-epimerase;ribulose phosphate 3-epimerase;pentose-5-phosphate 3-epimerase (EC 5.1.3.1), encoded by KAI7843112.1 and KAI7845266.1.
- D-ribulose 5-phosphate => RIBOSE-5P in the chloroplast. ribose-5-phosphate isomerase A;ribose 5-phosphate isomerase (EC 5.3.1.6), encoded by KAI7841747.1.
- NAD+ [cytoplasm] + phosphate [cytoplasm] + D-glyceraldehyde 3-phosphate [cytoplasm] => pmet_GAPOXNPHOSPHN-RXN [0]. glyceraldehyde-3-phosphate dehydrogenase;NAD-dependent glyceraldehyde-3-phosphate dehydrogenase;glyceraldehyde 3-phosphate dehydrogenase;NAD+-dependent glyceraldehyde-3-phosphate dehydrogenase (EC 1.2.1.12), encoded by KAI7835402.1 or KAI7839438.1 or KAI7837751.1 or KAI7835403.1.
- ATP + 3-phospho-D-glycerate => 3-phospho-D-glyceroyl phosphate + ADP in the chloroplast. phosphoglycerate kinase;3-phosphoglycerate kinase (EC 2.7.2.3), encoded by KAI7844575.1 or KAI7841103.1.
- phosphoenolpyruvate + H2O => 2-phospho-D-glycerate in the cytoplasm. phosphoglycerate enolase;phosphopyruvate hydratase (EC 4.2.1.11), encoded by KAI7836164.1.
- 2-phospho-D-glycerate [cytoplasm] => pmet_3PGAREARR-RXN [0]. 2,3-bisphosphoglycerate-independent phosphoglycerate mutase;2,3-bisphosphoglycerate-dependent phosphoglycerate mutase;cofactor-independent phosphoglycerate mutase (EC 5.4.2.12), encoded by KAI7842857.1 or KAI7837955.1 or KAI7845742.1.
- D-glucopyranose-6-phosphate [cytoplasm] => pmet_PGLUCISOM-RXN [0]. glucose-6-phosphate isomerase;phosphoglucose isomerase;phosphohexose isomerase;glucose 6-phosphate isomerase;Glucose-6-phosphate isomerase (EC 5.3.1.9), encoded by KAI7835527.1 and KAI7837397.1. Closed in the default model.

Genes: KAI7835555.1, KAI7835402.1, KAI7839438.1, KAI7837751.1, KAI7835403.1, KAI7844575.1, KAI7841103.1, KAI7842857.1, KAI7837955.1, KAI7845742.1, KAI7843112.1, KAI7845266.1, KAI7836164.1, KAI7841747.1, KAI7835527.1, KAI7837397.1